MapMan bin: Cell cycle organisation > cell cycle control > cyclin-dependent regulation > cyclin activities > cyclin (CYCC)
Species: Lactuca sativa
Database: MapMan bin assignment (PLAZA 5.0)
Identifier: 13.1.1.1.3
Parent bin: Cell cycle organisation > cell cycle control > cyclin-dependent regulation > cyclin activities

Genes assigned to this bin (2):
- Lsat_1_v5_gn_5_177641
- Lsat_1_v5_gn_3_115720
